A KEGG organism pathway
Organism: Sugiyamaella lignohabitans (Eukaryotes > Fungi > Ascomycetes > Dipodascomycetes)
Projected from a reference pathway through KEGG orthologs, so not all of it need apply to this organism.

Reactions:
  Selenate => Adenylyl selenate. ATP + Selenate <=> Diphosphate + Adenylyl selenate (R04929, EC 2.7.7.4). Catalysed by sulfate adenylyltransferase: MET3 (AWJ20_2785).
  Se-Methyl-L-selenocysteine => Methaneselenol. Se-Methyl-L-selenocysteine + H2O <=> Pyruvate + Ammonia + Methaneselenol (R09366, EC 4.4.1.1). Catalysed by cystathionine gamma-lyase: CYS3 (AWJ20_3470).
  L-Selenocysteine => L-Selenocystathionine. O-Phosphorylhomoserine + L-Selenocysteine <=> L-Selenocystathionine + Orthophosphate (R04944, EC 2.5.1.48). Catalysed by cystathionine gamma-synthase: AWJ20_127, STR2 (AWJ20_4608).
  L-Selenocystathionine => Selenohomocysteine. L-Selenocystathionine + H2O <=> Selenohomocysteine + Ammonia + Pyruvate (R04941, EC 4.4.1.13). Catalysed by cysteine-S-conjugate beta-lyase: STR3 (AWJ20_974).
  Selenohomocysteine => L-Selenomethionine. Selenohomocysteine + 5-Methyltetrahydropteroyltri-L-glutamate <=> L-Selenomethionine + Tetrahydropteroyltri-L-glutamate (R09365, EC 2.1.1.14). Catalysed by 5-methyltetrahydropteroyltriglutamate--homocysteine methyltransferase: MET6 (AWJ20_1660).
  L-Selenomethionine => Methaneselenol. L-Selenomethionine + H2O <=> Methaneselenol + Ammonia + 2-Oxobutanoate (R04770, EC 4.4.1.1). Catalysed by cystathionine gamma-lyase: CYS3.
  L-Selenomethionine => Selenomethionyl-tRNA(Met). ATP + L-Selenomethionine + tRNA(Met) <=> AMP + Diphosphate + Selenomethionyl-tRNA(Met) (R04773, EC 6.1.1.10). Catalysed by methionyl-tRNA synthetase: MES1 (AWJ20_3500), MSM1 (AWJ20_969).
  L-Selenocysteine => L-Selenocystathionine. O-Succinyl-L-homoserine + L-Selenocysteine <=> L-Selenocystathionine + Succinate (R04946, EC 2.5.1.48). Catalysed by cystathionine gamma-synthase: AWJ20_127, STR2.
  Selenite => Hydrogen selenide. Hydrogen selenide + 3 NADP+ + 3 H2O <=> Selenite + 3 NADPH + 5 H+ (R03596, EC 1.8.1.9). Catalysed by thioredoxin reductase (NADPH): TRR1 (AWJ20_5321).
  Methylselenic acid => Methaneselenol. 2 NADPH + 2 H+ + Methylselenic acid <=> 2 NADP+ + 2 H2O + Methaneselenol (R09372, EC 1.8.1.9). Catalysed by thioredoxin reductase (NADPH): TRR1.

This pathway is Selenocompound metabolism - Sugiyamaella lignohabitans.
KEGG pathway slb00450
Class: Metabolism > Metabolism of other amino acids
